Organism: Manihot esculenta
Source: MapMan bin assignment (MapMan store resource 540)

Genes assigned to this bin (1):
- LOC110621232 (probable gamma-aminobutyrate transaminase 3, mitochondrial)

MapMan bin: Amino acid metabolism > amino acid degradation > gamma-aminobutyrate (GABA) > gamma-aminobutyric acid pyruvate transaminase
Identifier: 4.6.2.1
Parent bin: Amino acid metabolism > amino acid degradation > gamma-aminobutyrate (GABA)
